Peroxisome - Pseudomonas tensinigenes
KEGG pathway ptz04146
Organism: Pseudomonas tensinigenes (Prokaryotes > Bacteria > other Gammaproteobacteria > Pseudomonas)
Projected from a reference pathway through KEGG orthologs, so not all of it need apply to this organism.
Class: Cellular Processes > Transport and catabolism

Peroxisomes are essential organelles that play a key role in redox signalling and lipid homeostasis. They contribute to many crucial metabolic processes such as fatty acid oxidation, biosynthesis of ether lipids and free radical detoxification. The biogenesis of peroxisomes starts with the early peroxins PEX3, PEX16 and PEX19 and proceeds via several steps. The import of membrane proteins into peroxisomes needs PEX19 for recognition, targeting and insertion via docking at PEX3. Matrix proteins in the cytosol are recognized by peroxisomal targeting signals (PTS) and transported to the docking complex at the peroxisomal membrane. Peroxisomes' deficiencies lead to severe and often fatal inherited peroxisomal disorders (PD). PDs are usually classified in two groups. The first group is disorders of peroxisome biogenesis which include Zellweger syndrome, and the second group is single peroxisomal enzyme deficiencies.

Genes
* HU718_022780: CoA transferase [K01796; EC 5.1.99.4]
* HU718_022630: AMP-binding protein [K01897; EC 6.2.1.3]
* fadD1 (HU718_023570): long-chain-fatty-acid--CoA ligase FadD1 [K01897; EC 6.2.1.3]
* fadD2 (HU718_023575): long-chain-fatty-acid--CoA ligase FadD2 [K01897; EC 6.2.1.3]
* nudC (HU718_015750): NAD(+) diphosphatase [K03426; EC 3.6.1.22]
* HU718_004680: FAD-binding oxidoreductase [K00803; EC 2.5.1.26]
* icd (HU718_019190): NADP-dependent isocitrate dehydrogenase [K00031; EC 1.1.1.42]
* HU718_019195: NADP-dependent isocitrate dehydrogenase [K00031; EC 1.1.1.42]
* HU718_007740: hydroxymethylglutaryl-CoA lyase [K01640; EC 4.1.3.4]
* HU718_019515: hydroxymethylglutaryl-CoA lyase [K01640; EC 4.1.3.4]
* katE (HU718_001390): catalase HPII [K03781; EC 1.11.1.6]
* HU718_019575: catalase family peroxidase [K03781; EC 1.11.1.6]
* katB (HU718_026390): catalase KatB [K03781; EC 1.11.1.6]
* HU718_027255: catalase [K03781; EC 1.11.1.6]
* HU718_011980: superoxide dismutase family protein [K04565; EC 1.15.1.1]
* HU718_005365: superoxide dismutase [K04564; EC 1.15.1.1]
* HU718_024235: superoxide dismutase [Fe] [K04564; EC 1.15.1.1]
